Acinetobacter baumannii XH386

Carbohydrate-active enzymes of this genome, by CAZy family (locus or protein name [GenBank protein]).
Taxonomy ID: 470
Lineage: cellular organisms; Bacteria; Pseudomonadati; Pseudomonadota; Gammaproteobacteria; Moraxellales; Moraxellaceae; Acinetobacter; Acinetobacter calcoaceticus/baumannii complex
Glycoside Hydrolases (GH) in 25 proteins; GlycosylTransferases (GT) in 27 proteins; Carbohydrate Esterases (CE) in 4 proteins; Carbohydrate-Binding Modules (CBM) in 6 proteins

GH3
  TE32_16975 [AKJ47211.1]
GH23
  TE32_10320 [AKJ45935.1]
  TE32_03985 [AKJ44724.1]
  TE32_02310 [AKJ44421.1]
  TE32_06065 [AKJ45120.1]
  TE32_03970 [AKJ44721.1]
  TE32_18675 [AKJ47808.1]
  TE32_13365 [AKJ46525.1]
GH23+CBM50+CBM50+CBM50+CBM50+CBM50+CBM50+CBM50+CBM50
  TE32_13210 [AKJ46496.1]
GH24
  TE32_20030 [AKJ47877.1]
  TE32_10280 [AKJ45927.1]
  TE32_13325 [AKJ46517.1]
  CBL09_10320 [AWW81443.1]
GH25
  TE32_18630 [AKJ47521.1]
GH103
  TE32_05535 [AKJ45017.1]
  TE32_19580 [AKJ47692.1]
GH108
  TE32_12570 [AKJ46380.1]
  TE32_13595 [AKJ47782.1]
  TE32_06140 [AWW80662.1]
  TE32_07695 [AKJ45430.1]
GHnc
  TE32_04450 [AKJ44811.1]
  CBL09_04470 [AWW80344.1]
  TE32_05530 [AKJ45016.1]
  CBL09_05550 [AWW80543.1]
GT2
  TE32_16875 [AKJ47192.1]
  TE32_02715 [AKJ44490.1]
  TE32_04140 [AKJ44753.1]
  TE32_06295 [AKJ45162.1]
  TE32_19255 [AKJ47636.1]
  TE32_04655 [AKJ44850.1]
  TE32_14410 [AKJ46728.1]
  TE32_06755 [AKJ45249.1]
GT4
  TE32_17285 [AKJ47271.1]
  TE32_02720 [AKJ44491.1]
  TE32_16965 [AKJ47209.1]
GT19
  TE32_09920 [AKJ45858.1]
GT20
  TE32_15615 [AKJ46953.1]
GT25
  TE32_02730 [AKJ44493.1]
GT28
  TE32_00710 (MurG) [AKJ44121.1]
GT30
  TE32_00845 [AKJ44147.1]
GT51
  TE32_05710 [AKJ45051.1]
  TE32_14165 [AKJ46679.1]
  TE32_01445 [AKJ44255.1]
GT118
  TE32_19275 [AKJ47640.1]
  CBL09_19565 [AWW83175.1]
GT119
  CBL09_05560 [AWW80545.1]
  TE32_05540 [AKJ45018.1]
  CBL09_18475 [AWW82975.1]
  TE32_18195 [AKJ47437.1]
GTnc
  TE32_19295 [AKJ47644.1]
  TE32_19260 [AKJ47637.1]
CE4
  TE32_06750 [AKJ45248.1]
  TE32_00640 [AKJ44107.1]
CE4+GH153
  TE32_14415 [AKJ46729.1]
CE11
  TE32_00740 [AKJ44127.1]
CBM50
  TE32_00575 [AKJ44095.1]
  TE32_04935 [AKJ44906.1]
  TE32_18745 [AKJ47538.1]
  TE32_20220 [AKJ47913.1]
  TE32_15530 [AKJ46936.1]